A KEGG organism pathway
Organism: Dyella jiangningensis (Prokaryotes > Bacteria > other Gammaproteobacteria > Dyella)
Derived from the reference map by orthology, which does not show that the pathway is active here.

## Genes
  CH75_21325: beta-hexosaminidase [K12373; EC 3.2.1.52]
  CH75_08640: beta-hexosaminidase [K12373; EC 3.2.1.52]
  CH75_09905: beta-hexosaminidase [K12373; EC 3.2.1.52]
  CH75_16125: beta-mannosidase [K01192; EC 3.2.1.25]
  CH75_16105: alpha-L-fucosidase [K01206; EC 3.2.1.51]
  CH75_08630: alpha-L-fucosidase [K01206; EC 3.2.1.51]
  CH75_08650: alpha-L-fucosidase [K01206; EC 3.2.1.51]
  CH75_10715: N(4)-(beta-N-acetylglucosaminyl)-L-asparaginase [K01444; EC 3.5.1.26]
  CH75_19805: glycosyl hydrolase [K01201; EC 3.2.1.45]

Name of this pathway: Other glycan degradation - Dyella jiangningensis
KEGG pathway dji00511
Class: Metabolism > Glycan biosynthesis and metabolism
